A KEGG organism pathway
Organism: Bombus pyrosoma (Eukaryotes > Animals > Insects > Hymenoptera)
Projected from a reference pathway through KEGG orthologs, so not all of it need apply to this organism.

Interactions and regulation (reference wiring, genes placed by orthology)
- por activates Wnt2 group (Wnt2, Wnt10, wg, 122569361 [WNT4], 122570768 [WNT5], 122577148 [WNT11]).
- Wnt2 group activates fz2/fz and arr.
- arr binds fz2/fz.
- fz2/fz acts indirectly on dsh.
- dsh inhibits 122571187 [GSK3B].
- dsh binds CkIIalpha/CkIIbeta.
- 122571187 [GSK3B] inhibits 122574074 [CTNNB1] by phosphorylation.
- 122574074 [CTNNB1] activates 122566945 [TCF7L2].
- 122566945 [TCF7L2] induces expression of Myc, Jra and CycD.
- Notum inhibits Wnt2 group.
- Pka-C1/122568062 [PKA] binds Psn.
- Pka-C1/122568062 [PKA] inhibits 122571187 [GSK3B].
- Pka-C1/122568062 [PKA] phosphorylates 122574074 [CTNNB1].
- Psn activates 122574074 [CTNNB1].
- 122576067 [CSNK1A] binds Axn and 122574074 [CTNNB1].
- Axn binds 122569227 [CSNK1E], dsh, 122571187 [GSK3B], 122570354 [APC] and 122574074 [CTNNB1].
- 122570354 [APC] binds 122574074 [CTNNB1] and dsh.
- 122567676 [MAP3K7] phosphorylates nmo.
- nmo inhibits 122566945 [TCF7L2] by phosphorylation.
- Sirt1 inhibits 122574074 [CTNNB1].
- pont binds 122566945 [TCF7L2] and 122574074 [CTNNB1].
- Med activates 122566945 [TCF7L2].
- 122577766 [EP300] binds 122566945 [TCF7L2].
- shf inhibits Wnt2 group.
- 122574148 [BAMBI] activates arr and fz2/fz by binding.
- 122574148 [BAMBI] activates dsh.
- 122574701 [APCDD1] inhibits Wnt2 group and arr.
- nkd activates dsh.
- nkd inhibits dsh.
- dsh acts indirectly on Mtl/Rac1/122566835 [RAC1].
- dsh binds Vang and 122569356 [PRICKLE].
- 122569356 [PRICKLE] binds Vang.
- Mtl/Rac1/122566835 [RAC1] activates bsk.
- 122570354 [APC] binds SkpA.
- SkpA binds 122571371 [TBL1].
- 122571371 [TBL1] binds 122570354 [APC].
- 122571371 [TBL1] ubiquitinates 122574074 [CTNNB1].
- 122576951 [SIAH1] binds 122565737 [CACYBP] and 122574074 [CTNNB1].
- 122565737 [CACYBP] binds SkpA.
- slmb ubiquitinates 122574074 [CTNNB1].
- slmb binds SkpA.
- SkpA binds Cul1.
- Cul1 binds Roc1a.
- CtBP inhibits 122566945 [TCF7L2].
- gro/122568092 [GRO]/122568168 [GRO] inhibits 122566945 [TCF7L2].
- p120ctn inhibits 122566945 [TCF7L2].
- Rho1 acts indirectly on bsk.
- Rho1 dissociates from DAAM.
- DAAM binds dsh.
- 122577148 [WNT11] activates fz2/fz.
- fz2/fz binds dlp, Ror/122570778 [ROR1] and dnt/122571599 [RYK].
- 122570768 [WNT5] activates fz2/fz.
- fz2/fz acts indirectly on Plc21C/122571022 [PLCB]/122577680 [PLCB].
- Plc21C/122571022 [PLCB]/122577680 [PLCB] is linked to CaMKII, 122567226 [PPP3C]/122572674 [PPP3R] and Pkc53E via Calcium cation.

Genes
- por (122570759): protein-serine O-palmitoleoyltransferase porcupine isoform X1 [K00181; EC 2.3.1.250]
- wg (122570130): protein Wnt-1 [K03209]
- 122569361: protein Wnt-1-like [K00408]
- 122570768: protein Wnt-5b-like isoform X1 [K00444]
- Wnt2 (122567549): protein Wnt-7b isoform X1 [K00572]
- Wnt10 (122566601): protein Wnt-10b-like [K01357]
- 122577148: protein Wnt-11b-1-like isoform X1 [K01384]
- Notum (122570747): palmitoleoyl-protein carboxylesterase NOTUM isoform X1 [K19882; EC 3.1.1.98]
- shf (122567331): protein shifted [K01691]
- dally (122565889): division abnormally delayed protein [K02306]
- rk (122573698): lutropin-choriogonadotropic hormone receptor isoform X1 [K08399]
- fz (122565968): frizzled-7-B isoform X1 [K02432]
- fz2 (122571461): frizzled-2-like [K02375]
- arr (122576938): low-density lipoprotein receptor-related protein 6 [K03068]
- 122574148: BMP and activin membrane-bound inhibitor homolog [K10162]
- 122574701: protein APCDD1-like isoform X1 [K25812]
- 122569227: casein kinase I-like isoform X1 [K08960; EC 2.7.11.1]
- dsh (122574232): segment polarity protein dishevelled homolog DVL-3 [K02353]
- CkIIalpha (122572658): casein kinase II subunit alpha isoform X1 [K03097; EC 2.7.11.1]
- CkIIbeta (122565598): casein kinase II subunit beta isoform X1 [K03115]
- nkd (122573000): protein naked cuticle homolog [K03213]
- 122571187: glycogen synthase kinase-3 beta-like isoform X1 [K03083; EC 2.7.11.26]
- 122574074: armadillo segment polarity protein isoform X1 [K02105]
- Axn (122572680): axin-2 isoform X1 [K02157]
- 122570354: uncharacterized protein LOC122570354 isoform X1 [K02085]
- 122576067: casein kinase I [K08957; EC 2.7.11.1]
- 122566945: uncharacterized protein LOC122566945 isoform X1 [K04491]
- Cby (122575116): protein chibby homolog 1 [K23402]
- 122575336: colorectal mutant cancer protein isoform X1 [K26734]
- Sirt1 (122566919): NAD-dependent protein deacetylase sirtuin-1 isoform X1 [K11411; EC 2.3.1.286]
- CtBP (122570224): C-terminal-binding protein isoform X1 [K04496; EC 1.1.1.428]
- 122568092: protein groucho-like isoform X1 [K04497]
- 122568168: protein groucho-like [K04497]
- gro (122568765): protein groucho isoform X1 [K04497]
- p120ctn (122572813): catenin delta-2 isoform X1 [K23491]
- 122577766: histone acetyltransferase p300 isoform X1 [K04498; EC 2.3.1.48]
- pont (122576244): ruvB-like 1 [K04499; EC 5.6.2.4]
- Med (122575716): mothers against decapentaplegic homolog 4 isoform X1 [K04501]
- Smox (122567465): mothers against decapentaplegic homolog 3 isoform X1 [K23605]
- 122567676: mitogen-activated protein kinase kinase kinase 7-like isoform X1 [K04427; EC 2.7.11.25]
- nmo (122566258): serine/threonine-protein kinase NLK isoform X1 [K04468; EC 2.7.11.24]
- Myc (122572972): transcriptional regulator Myc-like [K04377]
- Jra (122570728): transcription factor AP-1 [K04448]
- CycD (122569998): G1/S-specific cyclin-D2 [K10151]
- Psn (122567833): presenilin-1 isoform X1 [K04505; EC 3.4.23.-]
- 122568062: cAMP-dependent protein kinase catalytic subunit 1-like [K04345; EC 2.7.11.11]
- Pka-C1 (122577014): cAMP-dependent protein kinase catalytic subunit 1 [K04345; EC 2.7.11.11]
- 122576951: E3 ubiquitin-protein ligase SIAH1-like [K04506; EC 2.3.2.27]
- 122565737: calcyclin-binding protein [K04507]
- SkpA (122577665): S-phase kinase-associated protein 1 [K03094]
- 122571371: F-box-like/WD repeat-containing protein TBL1XR1 [K04508]
- slmb (122575816): beta-TrCP isoform X1 [K03362]
- Cul1 (122574886): cullin-1 [K03347]
- Roc1a (122575860): RING-box protein 1A [K03868; EC 2.3.2.32]
- dlp (122571015): glypican-4 isoform X1 [K08110]
- Ror (122570163): tyrosine-protein kinase transmembrane receptor Ror isoform X1 [K05122; EC 2.7.10.1]
- 122570778: muscle, skeletal receptor tyrosine protein kinase-like isoform X1 [K05122; EC 2.7.10.1]
- 122571599: tyrosine-protein kinase Drl isoform X1 [K05128; EC 2.7.10.1]
- dnt (122571601): tyrosine-protein kinase Drl-like [K05128; EC 2.7.10.1]
- Vang (122577789): vang-like protein 1 [K04510]
- 122569356: protein prickle-like isoform X1 [K04511]
- DAAM (122570574): disheveled-associated activator of morphogenesis 1 isoform X1 [K04512]
- Rho1 (122575385): ras-like GTP-binding protein Rho1 isoform X1 [K04513]
- 122566835: ras-like GTP-binding protein RhoL isoform X1 [K04392]
- Mtl (122567099): ras-related C3 botulinum toxin substrate 1 [K04392]
- Rac1 (122577125): ras-related protein Rac1 [K04392]
- bsk (122565878): stress-activated protein kinase JNK isoform X1 [K04440; EC 2.7.11.24]
- Plc21C (122567076): 1-phosphatidylinositol 4,5-bisphosphate phosphodiesterase classes I and II isoform X1 [K05858; EC 3.1.4.11]
- 122571022: 1-phosphatidylinositol 4,5-bisphosphate phosphodiesterase-like isoform X1 [K05858; EC 3.1.4.11]
- 122577680: 1-phosphatidylinositol 4,5-bisphosphate phosphodiesterase-like isoform X1 [K05858; EC 3.1.4.11]
- CaMKII (122566465): calcium/calmodulin-dependent protein kinase type II alpha chain isoform X1 [K04515; EC 2.7.11.17]
- 122567226: serine/threonine-protein phosphatase 2B catalytic subunit 2-like isoform X1 [K04348; EC 3.1.3.16]
- 122572674: calcineurin subunit [K06268]
- Pkc53E (122573028): protein kinase C, brain isozyme isoform X1 [K02677; EC 2.7.11.13]

The pathway described above: Wnt signaling pathway - Bombus pyrosoma
KEGG pathway bpyo04310
Class: Environmental Information Processing > Signal transduction
